EMBL GEMs Pseudomonas syringae pv tomato str DC3000: Pyrimidine metabolism
Organism: Pseudomonas syringae pv tomato str DC3000
3 reactions and 3 genes.
The model file names no subsystems; reactions are grouped by the subsystem or pathway that their identifiers have in BiGG, VMH, KEGG or MetaCyc, so a group may be only a fragment of its pathway.

- DCMP + H+ + H2O <-> DUMP + Ammonium in the cytosol. DCMP deaminase (EC 3.5.4.12), encoded by NP_789903.1.
- CTP + H+ + H2O -> Ammonium + UTP in the cytosol. DCTP deaminase (EC 3.5.4.13), encoded by NP_793905.1.
- H2O + UTP -> H+ + Phosphate + UDP in the cytosol. Nucleoside-triphosphatase (UTP) (EC 3.6.1.5), encoded by NP_793339.1.